A KEGG organism pathway
Organism: Mycobacterium mantenii (Prokaryotes > Bacteria > Actinomycetota > Mycobacterium)
Derived from the reference map by orthology, which does not show that the pathway is active here.

## Reactions
  Succinate + Quinone => Fumarate + Hydroquinone. Quinone + Succinate <=> Hydroquinone + Fumarate (R02164, EC 1.3.5.1). Catalysed by succinate dehydrogenase flavoprotein subunit: sdhA (MMAN_29740), MMAN_36380; succinate dehydrogenase iron-sulfur subunit: MMAN_20780, sdhB (MMAN_29750), MMAN_36390; succinate dehydrogenase cytochrome b subunit: sdhC (MMAN_29720); succinate dehydrogenase membrane anchor subunit: sdhD (MMAN_29730).
  Ubiquinone + NADH + H+ => Ubiquinol + NAD+. Ubiquinone + NADH + H+ + 4 H+ <=> Ubiquinol + NAD+ + 4 H+ (R11945, EC 7.1.1.2). Catalysed by NADH-quinone oxidoreductase subunit A: nuoA (MMAN_56240); NADH-quinone oxidoreductase subunit B: nuoB (MMAN_56230); NADH-quinone oxidoreductase subunit C: nuoC (MMAN_56220); NADH-quinone oxidoreductase subunit D: nuoD (MMAN_56210); NADH-quinone oxidoreductase subunit E: nuoE (MMAN_56200); NADH-quinone oxidoreductase subunit F: nuoF (MMAN_56190); NADH-quinone oxidoreductase subunit G: nuoG (MMAN_56180); NADH-quinone oxidoreductase subunit H: nuoH (MMAN_56170); NADH-quinone oxidoreductase subunit I: nuoI (MMAN_56160); NADH-quinone oxidoreductase subunit J: nuoJ (MMAN_56150); NADH-quinone oxidoreductase subunit K: nuoK (MMAN_56140); NADH-quinone oxidoreductase subunit L: nuoL (MMAN_56130); NADH-quinone oxidoreductase subunit M: nuoM (MMAN_56120); NADH-quinone oxidoreductase subunit N: nuoN (MMAN_56110).

## Other genes on the map
  ndh (MMAN_11980): NADH dehydrogenase [K03885; EC 1.6.5.9]
  ndhA (MMAN_34980): NADH dehydrogenase NdhA [K03885; EC 1.6.5.9]
  MMAN_53410: dehydrogenase [K03885; EC 1.6.5.9]
  MMAN_55660: dehydrogenase [K03885; EC 1.6.5.9]
  qcrA (MMAN_17270): cytochrome bc1 complex Rieske iron-sulfur subunit [K03890; EC 7.1.1.8]
  qcrB (MMAN_17280): cytochrome bc1 complex cytochrome b subunit [K03891; EC 7.1.1.8]
  qcrC (MMAN_17260): cytochrome bc1 complex cytochrome c subunit [K03889; EC 7.1.1.8]
  ctaB (MMAN_06860): protoheme IX farnesyltransferase [K02257; EC 2.5.1.141]
  ctaF (MMAN_17310): putative cytochrome c oxidase polypeptide 4 [K27109; EC 7.1.1.9]
  ctaE (MMAN_17250): putative cytochrome c oxidase subunit 3 [K02276; EC 7.1.1.9]
  ctaD_1 (MMAN_00470): putative cytochrome c oxidase subunit 1 [K02274; EC 7.1.1.9]
  ctaD_2 (MMAN_20770): putative cytochrome c oxidase subunit 1 [K02274; EC 7.1.1.9]
  MMAN_58340: hypothetical protein [K02274; EC 7.1.1.9]
  ctaC (MMAN_17320): putative cytochrome c oxidase subunit 2 [K02275; EC 7.1.1.9]
  MMAN_06890: heme A synthase [K02259; EC 1.17.99.9]
  cydA (MMAN_08560): cytochrome ubiquinol oxidase subunit I [K00425; EC 7.1.1.7]
  cydB (MMAN_08550): cytochrome c oxidase assembly protein [K00426; EC 7.1.1.7]
  atpA (MMAN_25830): ATP synthase subunit alpha [K02111; EC 7.1.2.2, 7.2.2.1]
  atpD (MMAN_25810): ATP synthase subunit beta [K02112; EC 7.1.2.2, 7.2.2.1]
  atpG (MMAN_25820): ATP synthase gamma chain [K02115]
  atpFH (MMAN_25840): ATP synthase subunit b-delta [K02109, K02113]
  atpC (MMAN_25800): ATP synthase epsilon chain [K02114]
  atpB (MMAN_25870): ATP synthase subunit a [K02108]
  atpF (MMAN_25850): ATP synthase subunit b [K02109]
  atpE (MMAN_25860): ATP synthase subunit c [K02110]
  MMAN_13180: plasma-membrane proton-efflux P-type ATPase [K01535; EC 7.1.2.1]
  ppa (MMAN_47310): inorganic pyrophosphatase [K01507; EC 3.6.1.1]
  ppk (MMAN_01290): polyphosphate kinase [K00937; EC 2.7.4.1]
  ppk2 (MMAN_28580): polyphosphate kinase [K22468; EC 2.7.4.34]

Name of this pathway: Oxidative phosphorylation - Mycobacterium mantenii
KEGG pathway mman00190
Class: Metabolism > Energy metabolism

## Modules complete in this genome
  NADH:quinone oxidoreductase, prokaryotes (M00144)
  Succinate dehydrogenase, prokaryotes (M00149)
  Cytochrome bc1 complex respiratory unit (M00151)
  Cytochrome c oxidase, prokaryotes (M00155)
  F-type ATPase, prokaryotes and chloroplasts (M00157)
